A KEGG organism pathway
Organism: Methanolobus mangrovi (Prokaryotes > Archaea > Methanobacteriota > Methanolobus)
The steps and any description are KEGG's general ones. This genome's genes are matched to them by orthology.

## Reactions
- Biotin => Biotinyl-5'-AMP. ATP + Biotin <=> Diphosphate + Biotinyl-5'-AMP (R01074, EC 6.3.4.15). Catalysed by BirA family transcriptional regulator, biotin operon repressor / biotin---[acetyl-CoA-carboxylase] ligase: RE476_06335.
- Biotinyl-5'-AMP => Holo-[carboxylase]. Biotinyl-5'-AMP + Apo-[carboxylase] <=> AMP + Holo-[carboxylase] (R05145, EC 6.3.4.15). Catalysed by BirA family transcriptional regulator, biotin operon repressor / biotin---[acetyl-CoA-carboxylase] ligase: RE476_06335.

This pathway is Biotin metabolism - Methanolobus mangrovi.
KEGG pathway mmav00780
Class: Metabolism > Metabolism of cofactors and vitamins

Biotin (vitamin H or vitamin B7) is the essential cofactor of biotin-dependent carboxylases, such as pyruvate carboxylase and acetyl-CoA carboxylase. Mammals cannot synthesize biotin, while in bacteria, fungi, and plants it is synthesized from pimelate thioester through different pathways. In E. coli and many organisms, pimelate thioester is derived from malonyl-ACP. The pathway starts with the methylation to malonyl-ACP methyl ester, followed by the fatty acid chain elongation cycle to form pimeloyl-ACP methyl ester, which is then demethylated to form pimeloyl-ACP. Pimeloyl-ACP is converted to biotin through the final four steps in the biotin bicyclic ring assembly, which are conserved among biotin-producing organisms. In B. subtilis, biotin is derived from pimeloyl-ACP formed by oxidative cleavage of long-chain acyl-ACPs. Some bacteria synthesize biotin from pimeloyl-CoA derived from pimelate. Biotin is covalently attached to biotin-dependent carboxylase by biotin protein ligase, also known as holocarboxylase synthase in mammals, to form an active holocarboxylase. After degradation of the biotinylated carboxylase into biocytin, it is further degraded by biotinidase to release free biotin, which is recycled in holocarboxylase synthesis. Biotin is catabolized by beta-oxidation of the valeric acid side chain or oxidation of sulfur in the heterocyclic ring.
